Organism: Oryza sativa ssp. japonica
Source: MapMan bin assignment (PLAZA 5.0)

Polypeptide (2):
LOC4332540 LOC4349877

MapMan bin: Phytohormone action > signalling peptides > CRP (cysteine-rich-peptide) category > EC1-peptide activity
Identifier: 11.10.2.5
Parent bin: Phytohormone action > signalling peptides > CRP (cysteine-rich-peptide) category
Child terms with annotated genes: Phytohormone action > signalling peptides > CRP (cysteine-rich-peptide) category > EC1-peptide activity > EC1-precursor polypeptide (2)
